One subsystem of EMBL GEMs Sphingomonas laterariae LNB2, a genome-scale metabolic model of Sphingomonas laterariae LNB2: 3 reactions and 2 genes.
The model file names no subsystems; reactions are grouped by the subsystem or pathway that their identifiers have in BiGG, VMH, KEGG or MetaCyc, so a group may be only a fragment of its pathway.

1. Dehydrogluconokinase, EC 2.7.1.13
   ATP + 2 H+ + 2-Dehydro-D-gluconate → ADP + 6-Phospho-2-dehydro-D-gluconate  (cytosol)
   Genes: WP_089220308.1

2. Phosphogluconate 2 dehydrogenase, EC 1.1.1.43
   NADPH + 6-Phospho-2-dehydro-D-gluconate ⇌ 6-Phospho-D-gluconate + 2 H+ + NADP+  (cytosol)
   Genes: WP_089220974.1

3. GADktpp, EC 1.1.99.3
   FAD [cytosol] + D-Gluconate [periplasm] ⇌ FADH2 [cytosol] + 2-Dehydro-D-gluconate [periplasm]

Genes: WP_089220308.1, WP_089220974.1

Subsystem: Glycolysis